Organism: Citrus clementina
Source: MapMan bin assignment (PLAZA 5.0)

Genes assigned to this bin (2):
- LOC18051169 (probable acetyl-CoA acetyltransferase, cytosolic 2)
- LOC18052224 (acetyl-CoA acetyltransferase, cytosolic 1)

MapMan bin: Secondary metabolism > terpenoids > mevalonate pathway > acetyl-CoA C-acyltransferase
Identifier: 9.1.1.1
Parent bin: Secondary metabolism > terpenoids > mevalonate pathway
